MapMan bin: Photosynthesis > calvin cycle > ribulose-1,5-bisphosphat carboxylase/oxygenase (RuBisCo) activity
Species: Oryza sativa Japonica Group
Database: MapMan bin assignment (MapMan store resource 541)
Identifier: 1.2.1
Parent bin: Photosynthesis > calvin cycle
Child terms with annotated genes: Photosynthesis > calvin cycle > ribulose-1,5-bisphosphat carboxylase/oxygenase (RuBisCo) activity > RuBisCo heterodimer (6); Photosynthesis > calvin cycle > ribulose-1,5-bisphosphat carboxylase/oxygenase (RuBisCo) activity > RuBisCo assembly (17); Photosynthesis > calvin cycle > ribulose-1,5-bisphosphat carboxylase/oxygenase (RuBisCo) activity > RuBisCo regulation (6)

Photosynthesis > calvin cycle > ribulose-1,5-bisphosphat carboxylase/oxygenase (RuBisCo) activity > RuBisCo heterodimer (6):
LOC4328326 LOC4351966 LOC4352021 LOC_Os10g21268 LOC_Os12g19381 p0c512|rbl_orysj

Photosynthesis > calvin cycle > ribulose-1,5-bisphosphat carboxylase/oxygenase (RuBisCo) activity > RuBisCo assembly (17):
chrsy.fgenesh.mrna.28 chrsy.fgenesh.mrna.86 LOC4327993 LOC4330925 LOC4334513 LOC4339910 LOC4340394 LOC4340929 LOC4343652 LOC4345611 LOC4347161 LOC4348745 LOC4349426 LOC4351976 LOC9268167 LOC9270136 LOC_Os06g09688

Photosynthesis > calvin cycle > ribulose-1,5-bisphosphat carboxylase/oxygenase (RuBisCo) activity > RuBisCo regulation (6):
- LOC4330582 (ribulose-1,5 bisphosphate carboxylase/oxygenase large subunit N-methyltransferase, chloroplastic)
- LOC4348208 (pentatricopeptide repeat-containing protein MRL1, chloroplastic)
- LOC4351224 (ribulose bisphosphate carboxylase/oxygenase activase, chloroplastic-like)
- LOC9266797 (fructose-bisphosphate aldolase-lysine N-methyltransferase, chloroplastic)
- LOC4333266 (CBBY-like protein)
- LOC4349782 (2-carboxy-D-arabinitol-1-phosphatase)
